Acetoin degradation in Staphylococcus lloydii

Class: Ketone degradation. Proteins placed by automatic annotation (unreviewed entries).

Other members. Genes: ISP08_05600 (A0A7T1B1U6)
